Organism: Asparagus officinalis
Source: MapMan bin assignment (PLAZA 5.0)

Genes assigned to this bin (6):
evm.TU.AsparagusV1_10.379.V1.1 evm.TU.AsparagusV1_10.934.V1.1 evm.TU.AsparagusV1_10.990.V1.1 evm.TU.AsparagusV1_10.378.V1.1 evm.TU.AsparagusV1_10.380.V1.1 evm.TU.AsparagusV1_Unassigned.699.V1.1

MapMan bin: RNA biosynthesis > RNA polymerase I-dependent transcription > transcription initiation factor (CCG/MEE12)
Identifier: 15.2.3
Parent bin: RNA biosynthesis > RNA polymerase I-dependent transcription
